Murein Biosynthesis in endosymbiont of Ridgeia piscesae
Subsystem of EMBL GEMs endosymbiont of Ridgeia piscesae, a genome-scale metabolic model of endosymbiont of Ridgeia piscesae. It holds 11 reactions and 7 genes.
The model file names no subsystems; reactions are grouped by the subsystem or pathway that their identifiers have in BiGG, VMH, KEGG or MetaCyc, so a group may be only a fragment of its pathway.

1. Murein D,D-carboxypeptidase (murein5p3p) (periplasm) (MDDCP5pp), EC 3.4.16.4
   H2O + Two linked disacharide pentapeptide and tripeptide murein units (uncrosslinked, middle of chain) → D-Alanine + Two linked disacharide tetrapeptide and tripeptide murein units (uncrosslinked, middle of chain)  (periplasm)
   Genes: WP_057955077.1

2. Murein polymerizing transglycosylase (MPTG)
   2 Undecaprenyl-diphospho-N-acetylmuramoyl-(N-acetylglucosamine)-L-ala-D-glu-meso-2,6-diaminopimeloyl-D-ala-D-ala [cytosol] → 2 H+ [cytosol] + 2 Undecaprenyl diphosphate [cytosol] + Two linked disacharide pentapeptide murein units (uncrosslinked, middle of chain) [periplasm]
   Genes: WP_057955318.1 or WP_057956453.1 or WP_057956967.1 or (WP_057955318.1 and WP_082626814.1) or (WP_057956453.1 and WP_082626814.1) or (WP_057956967.1 and WP_082626814.1)

3. Murein crosslinking transpeptidase 1A:(A2pm->D-ala) (periplasm) (MCTP1App)
   Two linked disacharide pentapeptide murein units (uncrosslinked, middle of chain) → D-Alanine + Two disacharide linked murein units, pentapeptide crosslinked tetrapeptide (A2pm->D-ala) (middle of chain)  (periplasm)
   Genes: WP_057955007.1 or WP_057955081.1 or WP_057956453.1 or WP_057956967.1

4. Murein D,D-carboxypeptidase (murein5px4p) (periplasm) (MDDCP1pp), EC 3.4.16.4
   H2O + Two disacharide linked murein units, pentapeptide crosslinked tetrapeptide (A2pm->D-ala) (middle of chain) → D-Alanine + Two disacharide linked murein units, tetrapeptide corsslinked tetrapeptide (A2pm->D-ala) (middle of chain)  (periplasm)
   Genes: WP_057955077.1

5. Murein crosslinking transpeptidase 1B:(A2pm->A2pm) (periplasm) (MCTP1Bpp)
   Two linked disacharide pentapeptide murein units (uncrosslinked, middle of chain) → D-Alanyl-D-alanine + Two disacharide linked murein units, pentapeptide corsslinked tripeptide (A2pm->A2pm) (middle of chain)  (periplasm)
   Genes: WP_057956453.1 or WP_057956967.1

6. Murein L,D-carboxypeptidase (murein5px3p) (periplasm) (MLDCP3App), EC 3.4.17.13
   H2O + Two disacharide linked murein units, pentapeptide corsslinked tripeptide (A2pm->A2pm) (middle of chain) → D-Alanyl-D-alanine + Two disacharide linked murein units, tripeptide crosslinked tripeptide (A2pm->A2pm) (middle of chain)  (periplasm)

7. Murein D,D-carboxypeptidase (murein5p5p) (periplasm) (MDDCP3pp), EC 3.4.16.4
   H2O + Two linked disacharide pentapeptide murein units (uncrosslinked, middle of chain) → D-Alanine + Two linked disacharide pentapeptide and tetrapeptide murein units (uncrosslinked, middle of chain)  (periplasm)
   Genes: WP_057955077.1

8. Murein D,D-carboxypeptidase (murein5p4p) (periplasm) (MDDCP4pp), EC 3.4.16.4
   H2O + Two linked disacharide pentapeptide and tetrapeptide murein units (uncrosslinked, middle of chain) → D-Alanine + Two linked disacharide tetrapeptide murein units (uncrosslinked, middle of chain)  (periplasm)
   Genes: WP_057955077.1

9. Murein polymerizing transglycosylase 2 (three linked units) (MPTG2)
   Undecaprenyl-diphospho-N-acetylmuramoyl-(N-acetylglucosamine)-L-ala-D-glu-meso-2,6-diaminopimeloyl-D-ala-D-ala [cytosol] + Two linked disacharide pentapeptide murein units (uncrosslinked, middle of chain) [periplasm] → H+ [cytosol] + Undecaprenyl diphosphate [cytosol] + Three linked disacharide pentapeptide murein units (uncrosslinked, middle of chain) [periplasm]
   Genes: WP_057955318.1 or WP_057956453.1 or WP_057956967.1 or (WP_057955318.1 and WP_082626814.1) or (WP_057956453.1 and WP_082626814.1) or (WP_057956967.1 and WP_082626814.1)

10. Murein crosslinking transpeptidase 1A:(A2pm->D-ala) (periplasm) (MCTP2App)
   Three linked disacharide pentapeptide murein units (uncrosslinked, middle of chain) → 2 D-Alanine + Three disacharide linked murein units (pentapeptide crosslinked tetrapeptide (A2pm->D-ala) tetrapeptide corsslinked tetrapeptide (A2pm->D-ala)) (middle of chain)  (periplasm)
   Genes: WP_057955007.1 or WP_057955081.1 or WP_057956453.1 or WP_057956967.1

11. Murein D,D-carboxypeptidase (murein5px4px4p) (periplasm) (MDDCP2pp), EC 3.4.16.4
   H2O + Three disacharide linked murein units (pentapeptide crosslinked tetrapeptide (A2pm->D-ala) tetrapeptide corsslinked tetrapeptide (A2pm->D-ala)) (middle of chain) → D-Alanine + Three disacharide linked murein units (tetrapeptide crosslinked tetrapeptide (A2pm->D-ala) & tetrapeptide corsslinked tetrapeptide (A2pm->D-ala)) (middle of chain)  (periplasm)
   Genes: WP_057955077.1